EMBL GEMs Clostridium cellulosi: Fatty Acid Metabolism
Organism: Clostridium cellulosi
3 reactions.
The model file names no subsystems; reactions are grouped by the subsystem or pathway that their identifiers have in BiGG, VMH, KEGG or MetaCyc, so a group may be only a fragment of its pathway.

reaction | equation | compartment | EC | gene rule | PMID
FAO10 | ATP + 9 CoA + 7 FAD + 8 H2O + 8 NAD+ + Octadecenoate (n-C18:1) => 9 Acetyl-CoA + AMP + 7 FADH2 + 8 H+ + 8 NADH + Diphosphate | cytosol | - | - | -
FAO11 | ATP + 8 CoA + 6 FAD + 7 H2O + Hexadecenoate (n-C16:1) + 7 NAD+ => 8 Acetyl-CoA + AMP + 6 FADH2 + 7 H+ + 7 NADH + Diphosphate | cytosol | - | - | -
Fatty acid synthase  n C140 | Dodecanoate (n-C12:0) + 3 H+ + Malonyl-CoA + 2 NADPH => CO2 + CoA + H2O + 2 NADP+ + Tetradecanoate (n-C14:0) | cytosol | 2.3.1.85 | - | -